# Phytohormone action > ethylene > perception and signal transduction > signal transducer EIN2 kinase (CTR1)

Organism: Chenopodium quinoa
Source: MapMan bin assignment (PLAZA 5.0)

Genes assigned to this bin (2):
- LOC110709408 (serine/threonine-protein kinase CTR1-like)
- LOC110729385 (serine/threonine-protein kinase CTR1-like)

Identifier: 11.5.2.5
Parent bin: Phytohormone action > ethylene > perception and signal transduction
